# Tropane, piperidine and pyridine alkaloid biosynthesis - Streptomyces bungoensis E-12
KEGG pathway sbun00960
Organism: Streptomyces bungoensis E-12
The steps and any description are KEGG's general ones. This genome's genes are matched to them by orthology.
Only part of this genome's gene assignments is listed here.
Class: Metabolism > Biosynthesis of other secondary metabolites

[Reactions]
* L-Phenylalanine <=> Phenylpyruvate. L-Phenylalanine + 2-Oxoglutarate <=> Phenylpyruvate + L-Glutamate (R00694, EC 2.6.1.9). Catalysed by histidinol-phosphate aminotransferase: hisC_1 (ACETH9_07540), cobC (ACETH9_16510), ACETH9_18530, hisC_2 (ACETH9_34960).
